EMBL GEMs Buchnera aphidicola Tuberolachnus salignus BTs: Reactions with no subsystem
Organism: Buchnera aphidicola Tuberolachnus salignus BTs
5 reactions and 3 genes.

1. Flavodoxin reductase (NADPH) (FLDR), EC 1.19.1.1, 1.19.1.
   H+ + NADPH + Flavodoxin (oxidized) - obsolete → NADP+ + Flavodoxin (reduced) - obsolete  (cytosol)
   Genes: WP_075472583.1 and WP_075472951.1

2. Hydroxymethylglutaryl CoA synthase (ir) (HMGCOASi), EC 2.3.3.10
   Acetoacetyl-CoA + Acetyl-CoA + H2O → CoA + H+ + Hydroxymethylglutaryl CoA  (cytosol)

3. Hydroxymethylglutaryl CoA reductase (ir) (HMGCOARi), EC 1.1.1.34
   2 H+ + 2 NADPH + Hydroxymethylglutaryl CoA → CoA + 2 NADP+ + R Mevalonate  (cytosol)

4. Acetohydroxy acid isomeroreductase (KARA1i), EC 1.1.1.86
   (S)-2-Acetolactate + H+ + NADPH → (R)-2,3-Dihydroxy-3-methylbutanoate + NADP+  (cytosol)
   Genes: WP_075472964.1

5. Biomass reaction (Growth)
   0.000215957 10-Formyltetrahydrofolate + 0.497466 L-Alanine + 0.000215957 S-Adenosyl-L-methionine + 0.286451 L-Arginine + 0.233442 L-Asparagine + 0.233442 L-Aspartate + 52.4155 ATP + 0.00504062 Calcium + 0.00504062 Chloride + 0.000557809 CoA + 9.68419e-05 Co2+ + 0.129292 CTP + 0.000686609 Cu2+ + 0.0886878 L-Cysteine + 0.0253397 DATP + 0.0261638 DCTP + 0.0261638 DGTP + 0.0253397 DTTP + 0.000215957 FAD + 0.00650293 Fe2+ + 0.00756142 Fe3+ + 0.254849 L-Glutamine + 0.254849 L-Glutamate + 0.59329 Glycine + 0.208303 GTP + 47.0666 H2O + 0.0917461 L-Histidine + 0.281354 L-Isoleucine + 0.189029 Potassium + 0.436303 L-Leucine + 0.332324 L-Lysine + 0.148832 L-Methionine + 0.00840103 Magnesium + 0.000215957 5,10-Methylenetetrahydrofolate + 0.000669178 Mn2+ + 9.68419e-05 Menaquinol 8 + 0.00177318 NAD+ + 0.000432883 NADP+ + 0.179414 L-Phenylalanine + 0.214074 L-Proline + 0.000215957 Pyridoxal 5'-phosphate + 0.000215957 Riboflavin + 0.208977 L-Serine + 0.004201 Sulfate + 0.000215957 5,6,7,8-Tetrahydrofolate + 0.000215957 Thiamine diphosphate + 0.245675 L-Threonine + 0.0550478 L-Tryptophan + 0.133541 L-Tyrosine + 0.0968419 Undecaprenyl-diphospho-N-acetylmuramoyl-(N-acetylglucosamine)-L-ala-D-glu-meso-2,6-diaminopimeloyl-D-ala-D-ala + 0.139553 UTP + 0.409798 L-Valine + 0.000330231 Zinc → 52.2462 ADP + 52.2462 H+ + 52.242 Phosphate + 0.749462 Diphosphate  (cytosol)